Gut microbiome atlas model msp_0636: Biotin metabolism
Organism: Alistipes [Bacteroidales] bacterium 55 9 (metagenomic species pangenome msp_0636)
3 reactions.
The model file names no subsystems; reactions are grouped by the subsystem or pathway that their identifiers have in BiGG, VMH, KEGG or MetaCyc, so a group may be only a fragment of its pathway.

1. Biotin:CoA ligase (AMP-forming), EC 6.2.1.11, 6.3.4.9, 6.3.4.10, 6.3.4.11, 6.3.4.15
   PPi + Biotinyl-5-AMP -> ATP + H+ + BIOT  (cytosol)

2. 6-Carboxyhyxanoate:CoA ligase (AMP-forming), EC 6.2.1.14
   ATP + CoA + H+ + Pimelate -> PPi + AMP + Pimeloyl-CoA  (cytosol)

3. Biotinyl-5'-AMP:apo-[carboxylase] ligase (AMP-forming), EC 6.3.4.9, 6.3.4.10, 6.3.4.11, 6.3.4.15
   Biotinyl-5-AMP + Apo-[carboxylase] -> AMP + Holo-[carboxylase]  (cytosol)